A KEGG organism pathway
Organism: Vespa crabro (European hornet) (Eukaryotes > Animals > Insects > Hymenoptera)
The steps and any description are KEGG's general ones. This genome's genes are matched to them by orthology.

## Genes
- mtSSB (124428585): single-stranded DNA-binding protein, mitochondrial [K03111]
- rnh1 (124425062): ribonuclease H1 [K03469; EC 3.1.26.4]
- RpA-70 (124429175): replication protein [K07466]
- PCNA (124429307): proliferating cell nuclear antigen [K04802]
- Dna2 (124431273): DNA replication ATP-dependent helicase/nuclease DNA2 isoform X1 [K10742; EC 5.6.2.3, 3.1.-.-]
- Fen1 (124429776): flap endonuclease 1 isoform X1 [K04799; EC 3.1.-.-]
- DNAlig1 (124424423): DNA ligase 1 isoform X1 [K10747; EC 6.5.1.1, 6.5.1.6, 6.5.1.7]
- DNApol-alpha180 (124423923): DNA polymerase alpha catalytic subunit [K02320; EC 2.7.7.7]
- 124431697: DNA polymerase alpha catalytic subunit-like [K02320; EC 2.7.7.7]
- DNApol-alpha73 (124427489): DNA polymerase alpha subunit [K02321]
- DNApol-alpha50 (124425916): DNA primase small subunit [K02684; EC 2.7.7.102]
- 124425936: DNA primase small subunit-like isoform X1 [K02684; EC 2.7.7.102]
- 124424392: DNA primase large subunit-like [K02685]
- 124427641: DNA primase large subunit-like [K02685]
- 124429656: DNA primase large subunit-like [K02685]
- DNApol-delta (124428389): DNA polymerase delta catalytic subunit isoform X1 [K02327; EC 2.7.7.7]
- 124423739: DNA polymerase delta subunit 2-like isoform X1 [K02328]
- 124424493: DNA polymerase delta subunit 2-like isoform X1 [K02328]
- 124430848: DNA polymerase delta subunit 3-like [K03504]
- DNApol-epsilon255 (124425346): DNA polymerase epsilon catalytic subunit 1 isoform X1 [K02324; EC 2.7.7.7]
- DNApol-epsilon58 (124425685): DNA polymerase epsilon subunit 2 isoform X1 [K02325; EC 2.7.7.7]
- Chrac-14 (124425183): DNA polymerase epsilon subunit 3 [K02326; EC 2.7.7.7]
- PolE4 (124424034): DNA polymerase epsilon subunit 4 [K03506; EC 2.7.7.7]
- Mcm2 (124428223): DNA replication licensing factor Mcm2 [K02540; EC 5.6.2.3]
- Mcm3 (124424875): DNA replication licensing factor Mcm3 [K02541; EC 5.6.2.3]
- dpa (124430639): DNA replication licensing factor MCM4 [K02212; EC 5.6.2.3]
- Mcm5 (124424142): DNA replication licensing factor Mcm5 [K02209; EC 5.6.2.3]
- Mcm6 (124429028): DNA replication licensing factor Mcm6 [K02542; EC 5.6.2.3]
- Mcm7 (124425243): DNA replication licensing factor Mcm7 [K02210; EC 5.6.2.3]
- 124425080: replication protein
- 124433130: replication protein
- 124421729: uncharacterized protein LOC124421729 [K10740]
- Gnf1 (124432447): replication factor [K10754]

The pathway described above: DNA replication - Vespa crabro (European hornet)
KEGG pathway vcrb03030
Class: Genetic Information Processing > Replication and repair

A complex network of interacting proteins and enzymes is required for DNA replication. Generally, DNA replication follows a multistep enzymatic pathway. At the DNA replication fork, a DNA helicase (DnaB or MCM complex) precedes the DNA synthetic machinery and unwinds the duplex parental DNA in cooperation with the SSB or RPA. On the leading strand, replication occurs continuously in a 5 to 3 direction, whereas on the lagging strand, DNA replication occurs discontinuously by synthesis and joining of short Okazaki fragments. In prokaryotes, the leading strand replication apparatus consists of a DNA polymerase (pol III core), a sliding clamp (beta), and a clamp loader (gamma delta complex). The DNA primase (DnaG) is needed to form RNA primers. Normally, during replication of the lagging-strand DNA template, an RNA primer is removed either by an RNase H or by the 5 to 3 exonuclease activity of DNA pol I, and the DNA ligase joins the Okazaki fragments. In eukaryotes, three DNA polymerases (alpha, delta, and epsilon) have been identified. DNA primase forms a permanent complex with DNA polymerase alpha. PCNA and RFC function as a clamp and a clamp loader. FEN 1 and RNase H1 remove the RNA from the Okazaki fragments and DNA ligase I joins the DNA.
